Organism: Manihot esculenta. Proteins placed by automatic annotation (unreviewed entries).

Member: long-chain-fatty-acid--CoA ligase (EC 6.2.1.3). Genes: MANES_03G180700v8 (A0A251LC83), MANES_17G097400v8 (A0A2C9U6M1), MANES_15G026900v8 (A0A2C9UC78), MANES_09G167400v8 (A0A2C9VBG4), MANES_05G012700v8 (A0A2C9VSA9), MANES_02G010300v8 (A0A2C9W9T1), MANES_01G230600v8 (A0A2C9WPP2)
  a long-chain fatty acid + ATP + CoA = a long-chain fatty acyl-CoA + AMP + diphosphate [RHEA:15421]
Other members. Genes: SACPD (K0E5T2), MANES_11G128500v8 (A0A251KAX4), MANES_15G073200v8 (A0A2C9UEX1), MANES_04G037800v8 (A0A2C9VZ98), MANES_04G034900v8 (A0A2C9VZA8)

Pathway: fatty acid metabolism (lipid metabolism) in Manihot esculenta.
